SLC-mediated transport of oligopeptides

Organism: Xenopus tropicalis
Source: Reactome R-XTR-9959399; GO: oligopeptide transmembrane transport (GO:0035672)

Inferred computationally, by protein orthology, from the curated human pathway; names of forms and residue numbers follow that pathway's proteins.

Parent pathway: SLC-mediated transmembrane transport
Sub-pathways:
- Proton/oligopeptide cotransporters

Participating genes (sub-pathways included) (1): slc15a4